A KEGG organism pathway
Organism: Serratia ureilytica (Prokaryotes > Bacteria > Enterobacteria > Serratia)
Projected from a reference pathway through KEGG orthologs, so not all of it need apply to this organism.

Reactions:
  L-Aspartate => L-Asparagine. ATP + L-Aspartate + Ammonia <=> AMP + Diphosphate + L-Asparagine (R00483, EC 6.3.1.1). Catalysed by aspartate--ammonia ligase: J0X03_24005.
  L-Asparagine => L-Aspartate. L-Asparagine + H2O <=> L-Aspartate + Ammonia (R00485, EC 3.5.1.1). Catalysed by L-asparaginase: ansA (J0X03_10275), ansB (J0X03_15260); L-asparaginase / beta-aspartyl-peptidase: J0X03_16095.
  3-Cyano-L-alanine => gamma-Glutamyl-beta-cyanoalanine. 3-Cyano-L-alanine + L-Glutamate <=> gamma-Glutamyl-beta-cyanoalanine + H2O (R03970, EC 2.3.2.2). Catalysed by gamma-glutamyltranspeptidase / glutathione hydrolase: ggt (J0X03_11545), ggt (J0X03_18900).
  3-Aminopropiononitrile => gamma-Glutamyl-beta-aminopropiononitrile. 3-Aminopropiononitrile + L-Glutamate <=> gamma-Glutamyl-beta-aminopropiononitrile + H2O (R03971, EC 2.3.2.2). Catalysed by gamma-glutamyltranspeptidase / glutathione hydrolase: ggt.
  Dhurrin => (S)-4-Hydroxymandelonitrile. Dhurrin + H2O <=> (S)-4-Hydroxymandelonitrile + beta-D-Glucose (R10035, EC 3.2.1.21). Catalysed by beta-glucosidase: bglX (J0X03_17050).
  Glycine <=> L-Serine. 5,10-Methylenetetrahydrofolate + Glycine + H2O <=> Tetrahydrofolate + L-Serine (R00945, EC 2.1.2.1). Catalysed by glycine hydroxymethyltransferase: J0X03_05210.
  Prunasin => Mandelonitrile. Prunasin + H2O <=> Mandelonitrile + D-Glucose (R02558, EC 3.2.1.21). Catalysed by beta-glucosidase: bglX.
  Amygdalin => Prunasin. Prunasin + D-Glucose <=> Amygdalin + H2O (R02985, EC 3.2.1.21). Catalysed by beta-glucosidase: bglX.
  Lotaustralin => (2R)-2-Hydroxy-2-methylbutanenitrile. Lotaustralin + H2O <=> (2R)-2-Hydroxy-2-methylbutanenitrile + beta-D-Glucose (R10039, EC 3.2.1.21). Catalysed by beta-glucosidase: bglX.
  Linamarin => Acetone cyanohydrin. Linamarin + H2O <=> Acetone cyanohydrin + beta-D-Glucose (R10040, EC 3.2.1.21). Catalysed by beta-glucosidase: bglX.

The pathway described above: Cyanoamino acid metabolism - Serratia ureilytica
KEGG pathway suri00460
Class: Metabolism > Metabolism of other amino acids
